Dimethylallyl diphosphate biosynthesis in Dinoponera quadriceps

Class: Isoprenoid biosynthesis. Proteins placed by automatic annotation (unreviewed entries).

Sub-pathway: dimethylallyl diphosphate from isopentenyl diphosphate
Step 1 of 1: isopentenyl-diphosphate Delta-isomerase (EC 5.3.3.2). Genes: LOC106745851 (A0A6P3XGU9)
  isopentenyl diphosphate = dimethylallyl diphosphate [RHEA:23284]
